A KEGG organism pathway
Organism: Rhizobium oryzihabitans (Prokaryotes > Bacteria > Alphaproteobacteria > Rhizobium)
Derived from the reference map by orthology, which does not show that the pathway is active here.

Reaction sequence 1
Step 1: Phosphoenolpyruvate + D-Erythrose 4-phosphate => 2-Dehydro-3-deoxy-D-arabino-heptonate 7-phosphate. Phosphoenolpyruvate + D-Erythrose 4-phosphate + H2O <=> 2-Dehydro-3-deoxy-D-arabino-heptonate 7-phosphate + Orthophosphate (R01826, EC 2.5.1.54). Catalysed by 3-deoxy-7-phosphoheptulonate synthase: G3A56_03085.
Step 2: 2-Dehydro-3-deoxy-D-arabino-heptonate 7-phosphate => 3-Dehydroquinate. 2-Dehydro-3-deoxy-D-arabino-heptonate 7-phosphate <=> 3-Dehydroquinate + Orthophosphate (R03083, EC 4.2.3.4). Catalysed by 3-dehydroquinate synthase: G3A56_19910.
Step 3: 3-Dehydroquinate <=> 3-Dehydroshikimate. 3-Dehydroquinate <=> 3-Dehydroshikimate + H2O (R03084, EC 4.2.1.10). Catalysed by 3-dehydroquinate dehydratase II: aroQ (G3A56_04250), aroQ (G3A56_24500).
Step 4: 3-Dehydroshikimate <=> Shikimate. Shikimate + NADP+ <=> 3-Dehydroshikimate + NADPH + H+ (R02413, EC 1.1.1.25). Catalysed by shikimate dehydrogenase: G3A56_11605.
Step 5: Shikimate => Shikimate 3-phosphate. ATP + Shikimate <=> ADP + Shikimate 3-phosphate (R02412, EC 2.7.1.71). Catalysed by shikimate kinase: G3A56_19915.
Step 6: Shikimate 3-phosphate <=> 5-O-(1-Carboxyvinyl)-3-phosphoshikimate. Phosphoenolpyruvate + Shikimate 3-phosphate <=> Orthophosphate + 5-O-(1-Carboxyvinyl)-3-phosphoshikimate (R03460, EC 2.5.1.19). Catalysed by 3-phosphoshikimate 1-carboxyvinyltransferase: G3A56_07910.
Step 7: 5-O-(1-Carboxyvinyl)-3-phosphoshikimate => Chorismate. 5-O-(1-Carboxyvinyl)-3-phosphoshikimate <=> Chorismate + Orthophosphate (R01714, EC 4.2.3.5). Catalysed by chorismate synthase: aroC (G3A56_07055).

Reaction sequence 2
Step 1: Chorismate => Anthranilate. Chorismate + Ammonia <=> Anthranilate + Pyruvate + H2O (R00985, EC 4.1.3.27). Catalysed by anthranilate synthase: G3A56_14485. Alternatively: Chorismate + L-Glutamine <=> Anthranilate + Pyruvate + L-Glutamate (R00986, EC 4.1.3.27). Catalysed by anthranilate synthase: G3A56_14485.
Step 2: Anthranilate <=> N-(5-Phospho-D-ribosyl)anthranilate. N-(5-Phospho-D-ribosyl)anthranilate + Diphosphate <=> Anthranilate + 5-Phospho-alpha-D-ribose 1-diphosphate (R01073, EC 2.4.2.18). Catalysed by anthranilate phosphoribosyltransferase: trpD (G3A56_02720).
Step 3: N-(5-Phospho-D-ribosyl)anthranilate <=> 1-(2-Carboxyphenylamino)-1-deoxy-D-ribulose 5-phosphate (R03509, EC 5.3.1.24). Catalysed by phosphoribosylanthranilate isomerase: G3A56_11535.
Step 4: 1-(2-Carboxyphenylamino)-1-deoxy-D-ribulose 5-phosphate <=> Indoleglycerol phosphate. 1-(2-Carboxyphenylamino)-1-deoxy-D-ribulose 5-phosphate <=> Indoleglycerol phosphate + CO2 + H2O (R03508, EC 4.1.1.48). Catalysed by indole-3-glycerol phosphate synthase: trpC (G3A56_02715).
Step 5: Indoleglycerol phosphate <=> L-Tryptophan. L-Serine + Indoleglycerol phosphate <=> L-Tryptophan + D-Glyceraldehyde 3-phosphate + H2O (R02722, EC 4.2.1.20). Catalysed by tryptophan synthase alpha chain: G3A56_11525; tryptophan synthase beta chain: trpB (G3A56_11530).

Reaction sequence 3
Step 1: Chorismate <=> Prephenate (R01715, EC 5.4.99.5). Catalysed by chorismate mutase: G3A56_12275.
Step 2: Prephenate => Phenylpyruvate. Prephenate <=> Phenylpyruvate + H2O + CO2 (R01373, EC 4.2.1.51). Catalysed by prephenate dehydratase: G3A56_11135.
Step 3: Phenylpyruvate <=> L-Phenylalanine. L-Phenylalanine + 2-Oxoglutarate <=> Phenylpyruvate + L-Glutamate (R00694, EC 2.6.1.1, 2.6.1.9). Catalysed by aspartate aminotransferase: G3A56_14975; histidinol-phosphate aminotransferase: G3A56_05755, G3A56_19845.

Further reactions
- Prephenate <=> 3-(4-Hydroxyphenyl)pyruvate. Prephenate + NAD+ <=> 3-(4-Hydroxyphenyl)pyruvate + CO2 + NADH + H+ (R01728, EC 1.3.1.12). Catalysed by cyclohexadieny/prephenate dehydrogenase: G3A56_19840.
- 3-(4-Hydroxyphenyl)pyruvate <=> L-Tyrosine. L-Tyrosine + 2-Oxoglutarate <=> 3-(4-Hydroxyphenyl)pyruvate + L-Glutamate (R00734, EC 2.6.1.1, 2.6.1.9). Catalysed by aspartate aminotransferase: G3A56_14975; histidinol-phosphate aminotransferase: G3A56_05755, G3A56_19845.
- L-Arogenate => L-Tyrosine. L-Arogenate + NAD+ <=> L-Tyrosine + CO2 + NADH + H+ (R00732, EC 1.3.1.43). Catalysed by cyclohexadieny/prephenate dehydrogenase: G3A56_19840.
- L-Arogenate => L-Phenylalanine. L-Arogenate <=> L-Phenylalanine + H2O + CO2 (R00691, EC 4.2.1.51). Catalysed by prephenate dehydratase: G3A56_11135.
- 3-Dehydroshikimate => 3,4-Dihydroxybenzoate. 3-Dehydroshikimate <=> 3,4-Dihydroxybenzoate + H2O (R01627, EC 4.2.1.118). Catalysed by 3-dehydroshikimate dehydratase: G3A56_24490.
- Shikimate <=> 3-Dehydroshikimate. Shikimate + PQQ <=> 3-Dehydroshikimate + PQQH2 (R02415, EC 1.1.5.8). Catalysed by quinate dehydrogenase (quinone): G3A56_18500.
- Shikimate <=> 3-Dehydroshikimate. Shikimate + NAD+ <=> 3-Dehydroshikimate + NADH + H+ (R06847, EC 1.1.1.24). Catalysed by quinate/shikimate dehydrogenase (NAD+): G3A56_24505.
- Indoleglycerol phosphate <=> Indole. Indoleglycerol phosphate <=> Indole + D-Glyceraldehyde 3-phosphate (R02340, EC 4.2.1.20). Catalysed by tryptophan synthase alpha chain: G3A56_11525; tryptophan synthase beta chain: trpB.
- Indole => L-Tryptophan. L-Serine + Indole <=> L-Tryptophan + H2O (R00674, EC 4.2.1.20). Catalysed by tryptophan synthase alpha chain: G3A56_11525; tryptophan synthase beta chain: trpB.
- Quinate <=> 3-Dehydroquinate. Quinate + NAD+ <=> 3-Dehydroquinate + NADH + H+ (R01872, EC 1.1.1.24). Catalysed by quinate/shikimate dehydrogenase (NAD+): G3A56_24505.
- Quinate <=> 3-Dehydroquinate. Quinate + PQQ <=> PQQH2 + 3-Dehydroquinate (R01873, EC 1.1.5.8). Catalysed by quinate dehydrogenase (quinone): G3A56_18500.

Name of this pathway: Phenylalanine, tyrosine and tryptophan biosynthesis - Rhizobium oryzihabitans
KEGG pathway roy00400
Class: Metabolism > Amino acid metabolism

Modules complete in this genome
- Shikimate pathway, phosphoenolpyruvate + erythrose-4P => chorismate (M00022)
- Tryptophan biosynthesis, chorismate => tryptophan (M00023)
